Protein biosynthesis > translation initiation > mRNA loading > eIF-iso4F unwinding complex
Coffea canephora, MapMan bin assignment (PLAZA 5.0)

Identifier: 17.4.2.4
Parent bin: Protein biosynthesis > translation initiation > mRNA loading
Child terms with annotated genes: Protein biosynthesis > translation initiation > mRNA loading > eIF-iso4F unwinding complex > component eIF-iso4E (1); Protein biosynthesis > translation initiation > mRNA loading > eIF-iso4F unwinding complex > component eIF-iso4G (1)

Protein biosynthesis > translation initiation > mRNA loading > eIF-iso4F unwinding complex > component eIF-iso4E (1):
Cc03_g06040

Protein biosynthesis > translation initiation > mRNA loading > eIF-iso4F unwinding complex > component eIF-iso4G (1):
- Cc06_g14730
